Pathway: Atrazine degradation - Bipolaris oryzae
KEGG pathway bor00791
Organism: Bipolaris oryzae (Eukaryotes > Fungi > Ascomycetes > Dothideomycetes)
Projected from a reference pathway through KEGG orthologs, so not all of it need apply to this organism.
Class: Metabolism > Xenobiotics biodegradation and metabolism

Reactions
* Cyanamide => Urea. Urea <=> Cyanamide + H2O (R00778, EC 4.2.1.69). Catalysed by cyanamide hydratase: COCMIDRAFT_31263.
* Urea => CO2. Urea + H2O <=> CO2 + 2 Ammonia (R00131, EC 3.5.1.5). Catalysed by urease: COCMIDRAFT_94493.
* Urea => Urea-1-carboxylate. ATP + Urea + HCO3- <=> ADP + Orthophosphate + Urea-1-carboxylate (R00774, EC 6.3.4.6). Catalysed by urea/guanidine carboxylase: COCMIDRAFT_88057.
* Urea => HCO3-. Urea + 2 H2O <=> HCO3- + 2 Ammonia (R13420, EC 3.5.1.5). Catalysed by urease: COCMIDRAFT_94493.
* ATP + Guanidine + HCO3- <=> ADP + Orthophosphate + Carboxyguanidine (R13626, EC 6.3.4.26). Catalysed by urea/guanidine carboxylase: COCMIDRAFT_88057.
